Pathway: Valine, leucine and isoleucine biosynthesis - Methylobacterium fujisawaense
KEGG pathway mfuj00290
Organism: Methylobacterium fujisawaense (Prokaryotes > Bacteria > Alphaproteobacteria > Methylobacterium)
Derived from the reference map by orthology, which does not show that the pathway is active here.
Only part of this genome's gene assignments is listed here.
Class: Metabolism > Amino acid metabolism

[Valine/isoleucine biosynthesis, pyruvate => valine / 2-oxobutanoate => isoleucine (module M00019, complete in this genome)]
1. Pyruvate => (S)-2-Acetolactate. (S)-2-Acetolactate + CO2 <=> 2 Pyruvate (R00226, EC 2.2.1.6). Catalysed by acetolactate synthase I/III small subunit: ilvN (ABC766_12825).
2. (S)-2-Acetolactate <=> 3-Hydroxy-3-methyl-2-oxobutanoic acid (R05071, EC 1.1.1.86). Catalysed by ketol-acid reductoisomerase: ilvC (ABC766_12800).
3. 3-Hydroxy-3-methyl-2-oxobutanoic acid <=> (R)-2,3-Dihydroxy-3-methylbutanoate. (R)-2,3-Dihydroxy-3-methylbutanoate + NADP+ <=> 3-Hydroxy-3-methyl-2-oxobutanoic acid + NADPH + H+ (R04440, EC 1.1.1.86). Catalysed by ketol-acid reductoisomerase: ilvC.
Alternative to steps 2-3: (S)-2-Acetolactate => (R)-2,3-Dihydroxy-3-methylbutanoate. (R)-2,3-Dihydroxy-3-methylbutanoate + NADP+ <=> (S)-2-Acetolactate + NADPH + H+ (R04439, EC 1.1.1.86). Catalysed by ketol-acid reductoisomerase: ilvC.
4. (R)-2,3-Dihydroxy-3-methylbutanoate => 3-Methyl-2-oxobutanoic acid. (R)-2,3-Dihydroxy-3-methylbutanoate <=> 3-Methyl-2-oxobutanoic acid + H2O (R04441, EC 4.2.1.9). Catalysed by dihydroxy-acid dehydratase: ilvD (ABC766_08330), ilvD (ABC766_25690), ilvD (ABC766_26070).
5. 3-Methyl-2-oxobutanoic acid => L-Valine. Reaction R01214.
6. New starting compound: 2-Oxobutanoate => (S)-2-Aceto-2-hydroxybutanoate. Pyruvate + 2-Oxobutanoate <=> (S)-2-Aceto-2-hydroxybutanoate + CO2 (R08648, EC 2.2.1.6). Catalysed by acetolactate synthase I/III small subunit: ilvN.
7. (S)-2-Aceto-2-hydroxybutanoate <=> (R)-3-Hydroxy-3-methyl-2-oxopentanoate (R05069, EC 1.1.1.86). Catalysed by ketol-acid reductoisomerase: ilvC.
8. (R)-3-Hydroxy-3-methyl-2-oxopentanoate <=> (R)-2,3-Dihydroxy-3-methylpentanoate. (R)-2,3-Dihydroxy-3-methylpentanoate + NADP+ <=> (R)-3-Hydroxy-3-methyl-2-oxopentanoate + NADPH + H+ (R05068, EC 1.1.1.86). Catalysed by ketol-acid reductoisomerase: ilvC.
9. (R)-2,3-Dihydroxy-3-methylpentanoate => (S)-3-Methyl-2-oxopentanoic acid. (R)-2,3-Dihydroxy-3-methylpentanoate <=> (S)-3-Methyl-2-oxopentanoic acid + H2O (R05070, EC 4.2.1.9). Catalysed by dihydroxy-acid dehydratase: ilvD.
10. (S)-3-Methyl-2-oxopentanoic acid => L-Isoleucine. Reaction R02199.

[Leucine biosynthesis, 2-oxoisovalerate => 2-oxoisocaproate (module M00432, complete in this genome)]
1. 3-Methyl-2-oxobutanoic acid + Acetyl-CoA => alpha-Isopropylmalate. alpha-Isopropylmalate + CoA <=> Acetyl-CoA + 3-Methyl-2-oxobutanoic acid + H2O (R01213, EC 2.3.3.13). Catalysed by 2-isopropylmalate synthase: ABC766_26965.
2. alpha-Isopropylmalate <=> (2R,3S)-3-Isopropylmalate. alpha-Isopropylmalate <=> 2-Isopropylmaleate + H2O (R03968, EC 4.2.1.33). Catalysed by 3-isopropylmalate/(R)-2-methylmalate dehydratase large subunit: leuC (ABC766_05375); 3-isopropylmalate/(R)-2-methylmalate dehydratase small subunit: leuD (ABC766_04275). Then: (2R,3S)-3-Isopropylmalate <=> 2-Isopropylmaleate + H2O (R04001, EC 4.2.1.33). Catalysed by 3-isopropylmalate/(R)-2-methylmalate dehydratase large subunit: leuC; 3-isopropylmalate/(R)-2-methylmalate dehydratase small subunit: leuD.
3. (2R,3S)-3-Isopropylmalate => 4-Methyl-2-oxopentanoate. (2R,3S)-3-Isopropylmalate + NAD+ <=> (2S)-2-Isopropyl-3-oxosuccinate + NADH + H+ (R04426, EC 1.1.1.85). Catalysed by 3-isopropylmalate dehydrogenase: leuB (ABC766_26950). Then: 4-Methyl-2-oxopentanoate + CO2 <=> (2S)-2-Isopropyl-3-oxosuccinate (R01652). Non-enzymatic.

[Isoleucine biosynthesis, pyruvate => 2-oxobutanoate (module M00535, partly present)]
1. Pyruvate => (R)-2-Methylmalate. Reaction R07399.
2. (R)-2-Methylmalate => 2-Methylmaleate. (R)-2-Methylmalate <=> 2-Methylmaleate + H2O (R03896, EC 4.2.1.35). Catalysed by 3-isopropylmalate/(R)-2-methylmalate dehydratase large subunit: leuC; 3-isopropylmalate/(R)-2-methylmalate dehydratase small subunit: leuD.
3. 2-Methylmaleate => D-erythro-3-Methylmalate. 2-Methylmaleate + H2O <=> D-erythro-3-Methylmalate (R03898, EC 4.2.1.35). Catalysed by 3-isopropylmalate/(R)-2-methylmalate dehydratase large subunit: leuC; 3-isopropylmalate/(R)-2-methylmalate dehydratase small subunit: leuD.
4. D-erythro-3-Methylmalate => 2-Oxobutanoate. 2-Oxobutanoate + CO2 + NADH + H+ <=> D-erythro-3-Methylmalate + NAD+ (R00994, EC 1.1.1.85). Catalysed by 3-isopropylmalate dehydrogenase: leuB.

[Further reactions]
L-Threonine => 2-Oxobutanoate. L-Threonine <=> 2-Oxobutanoate + Ammonia (R00996, EC 4.3.1.19). Catalysed by threonine dehydratase: ilvA (ABC766_06110).

[Modules complete in this genome]
Valine/isoleucine biosynthesis, pyruvate => valine / 2-oxobutanoate => isoleucine (M00019)
Isoleucine biosynthesis, threonine => 2-oxobutanoate => isoleucine (M00570)
Leucine biosynthesis, 2-oxoisovalerate => 2-oxoisocaproate (M00432)
